A KEGG organism pathway
Organism: Mycolicibacterium arabiense (Prokaryotes > Bacteria > Actinomycetota > Mycolicibacterium)
Derived from the reference map by orthology, which does not show that the pathway is active here.

Reaction sequence 1:
1. D-Glucose 1-phosphate => dTDP-glucose. dTTP + D-Glucose 1-phosphate <=> Diphosphate + dTDP-glucose (R02328, EC 2.7.7.24). Catalysed by glucose-1-phosphate thymidylyltransferase: MARA_28610.
2. dTDP-glucose => dTDP-4-oxo-6-deoxy-D-glucose. dTDP-glucose <=> dTDP-4-oxo-6-deoxy-D-glucose + H2O (R06513, EC 4.2.1.46). Catalysed by dTDP-glucose 4,6-dehydratase: rmlB (MARA_27260), rfbB (MARA_30700).
3. dTDP-4-oxo-6-deoxy-D-glucose <=> dTDP-4-dehydro-beta-L-rhamnose (R06514, EC 5.1.3.13). Catalysed by dTDP-4-dehydrorhamnose 3,5-epimerase: rmlC (MARA_27270), rfbC (MARA_31360); dTDP-4-dehydrorhamnose 3,5-epimerase/reductase: MARA_28620.
4. dTDP-4-dehydro-beta-L-rhamnose => dTDP-L-rhamnose. dTDP-L-rhamnose + NADP+ <=> dTDP-4-dehydro-beta-L-rhamnose + NADPH + H+ (R02777, EC 1.1.1.133). Catalysed by dTDP-4-dehydrorhamnose reductase: rmlD (MARA_24350); dTDP-4-dehydrorhamnose 3,5-epimerase/reductase: MARA_28620.

Further reactions:
* dTDP-6-deoxy-beta-L-talose <=> dTDP-L-rhamnose (R10279, EC 5.1.3.25). Catalysed by dTDP-L-rhamnose 4-epimerase: MARA_30940.

Compounds on the reference map, across all species:
D-Glucose 1-phosphate; dTDP-4-dehydro-beta-L-rhamnose; dTDP-glucose; dTDP-6-deoxy-beta-L-talose; dTDP-L-rhamnose; dTDP-4-amino-4,6-dideoxy-D-glucose; dTDP-D-glucuronate; dTDP-3,4-dioxo-2,6-dideoxy-D-glucose; dTDP-D-fucose; dTDP-4-dimethylamino-4,6-dideoxy-5-C-methyl-D-allose; dTDP-4-oxo-5-C-methyl-L-rhamnose; dTDP-4-amino-4,6-dideoxy-5-C-methyl-D-allose; dTDP-4-oxo-6-deoxy-D-glucose; dTDP-3-oxo-6-deoxy-D-glucose; dTDP-3-oxo-4,6-dideoxy-D-glucose; dTDP-3-amino-3,4,6-trideoxy-D-glucose; dTDP-D-desosamine; dTDP-6-deoxy-D-allose; dTDP-3-methyl-4-oxo-2,6-dideoxy-L-allose; dTDP-L-mycarose; Maltol; dTDP-L-megosamine; dTDP-L-olivose; dTDP-L-oleandrose; dTDP-4-oxo-2,6-dideoxy-D-glucose; dTDP-3-amino-3,6-dideoxy-D-glucose; dTDP-4-oxo-6-deoxy-D-allose; dTDP-4-oxo-2,6-dideoxy-L-mannose; dTDP-4-oxo-2,6-dideoxy-D-allose; dTDP-D-mycaminose; dTDP-3-amino-2,3,6-trideoxy-4-keto-D-glucose; dTDP-5-dimethyl-L-lyxose; dTDP-3-oxo-2,6-dideoxy-D-glucose; dTDP-2,6-dideoxy-D-kanosamine; dTDP-D-angolosamine; dTDP-4-oxo-2,3,6-trideoxy-D-glucose; dTDP-4-amino-2,3,4,6-tetradeoxy-D-glucose; dTDP-D-forosamine; dTDP-3-methyl-4-oxo-2,6-dideoxy-D-glucose; dTDP-3-amino-3,6-dideoxy-alpha-D-galactopyranose; dTDP-3-dimethylamino-3,6-dideoxy-alpha-D-galactopyranose; dTDP-3-dehydro-6-deoxy-alpha-D-galactopyranose; dTDP-3-acetamido-3,6-dideoxy-alpha-D-galactopyranose; dTDP-alpha-D-fucofuranose; dTDP-3-O-methyl-4-oxo-2,6-dideoxy-L-mannose; dTDP-3-N,N-dimethylamino-2,3,6-trideoxy-4-keto-D-glucose; dTDP-3-N,N-dimethylamino-4-oxo-2,3,6-trideoxy-L-allose; dTDP-4-hydroxyamino-4,6-dideoxy-alpha-D-glucose; dTDP-4-deoxy-4-thio-alpha-D-digitoxose; dTDP-3-O-methyl-beta-L-rhamnose; dTDP-4-oxo-alpha-D-xylose; dTDP-4-oxo-2-deoxy-alpha-D-pentos-2-ene; dTDP-4-oxo-2-deoxy-beta-L-xylose; dTDP-4-amino-2,4-dideoxy-beta-L-xylose; dTDP-4-methylamino-2,4-dideoxy-beta-L-xylose; dTDP-4-ethylamino-3-O-methyl-2,4-dideoxy-L-threo-pentopyranose; dTDP-3-methyl-4-oxo-alpha-D-ribopyranose; dTDP-madurosamine

The pathway described above: Polyketide sugar unit biosynthesis - Mycolicibacterium arabiense
KEGG pathway marz00523
Class: Metabolism > Metabolism of terpenoids and polyketides

Modules complete in this genome:
* dTDP-L-Rha biosynthesis, Glc-1P => dTDP-L-Rha (M00793)

Related pathways:
* Novobiocin biosynthesis; Amino sugar and nucleotide sugar metabolism; Streptomycin biosynthesis; Biosynthesis of enediyne antibiotics
